Regulon: SapurV1A.0665s0060 targets
Species: Salix purpurea
Database: PlantRegMap
Method: promoter scan with the factor's binding motif, no further support

Genes with the motif in their promoter (240):
SapurV1A.0385s0130, SapurV1A.0312s0120, SapurV1A.0888s0060, SapurV1A.1315s0040, SapurV1A.0507s0020, SapurV1A.0019s0920, SapurV1A.0066s0450, SapurV1A.0926s0010, SapurV1A.2184s0020, SapurV1A.0359s0170, SapurV1A.0285s0120, SapurV1A.0098s0240, SapurV1A.2639s0020, SapurV1A.3154s0010, SapurV1A.1651s0020, SapurV1A.0052s0570, SapurV1A.0116s0070, SapurV1A.0377s0040, SapurV1A.0504s0170, SapurV1A.0070s0150, SapurV1A.0558s0030, SapurV1A.0214s0260, SapurV1A.0767s0040, SapurV1A.0136s0510, SapurV1A.0932s0020,
SapurV1A.0067s0470, SapurV1A.0057s0180, SapurV1A.0036s1060, SapurV1A.1209s0030, SapurV1A.0152s0110, SapurV1A.0270s0150, SapurV1A.1742s0010, SapurV1A.0271s0170, SapurV1A.0047s0420, SapurV1A.0139s0100, SapurV1A.0282s0090, SapurV1A.0543s0060, SapurV1A.4710s0010, SapurV1A.0066s0490, SapurV1A.0468s0130, SapurV1A.1031s0060, SapurV1A.0970s0080, SapurV1A.2273s0020, SapurV1A.0674s0030, SapurV1A.0076s0270, SapurV1A.0087s0030, SapurV1A.0474s0160, SapurV1A.1342s0110, SapurV1A.2297s0010, SapurV1A.0806s0190,
SapurV1A.1889s0010, SapurV1A.0882s0010, SapurV1A.0679s0030, SapurV1A.0386s0060, SapurV1A.0002s1100, SapurV1A.2967s0040, SapurV1A.0043s0200, SapurV1A.1799s0010, SapurV1A.0111s0330, SapurV1A.0559s0140, SapurV1A.5958s0010, SapurV1A.0314s0210, SapurV1A.0044s0550, SapurV1A.0010s0690, SapurV1A.0006s0930, SapurV1A.1110s0040, SapurV1A.1275s0020, SapurV1A.0414s0040, SapurV1A.4703s0010, SapurV1A.0509s0090, SapurV1A.0260s0040, SapurV1A.0716s0130, SapurV1A.0115s0380, SapurV1A.0122s0510, SapurV1A.0101s0100,
SapurV1A.0347s0100, SapurV1A.0251s0280, SapurV1A.0408s0030, SapurV1A.0452s0160, SapurV1A.0687s0060, SapurV1A.0278s0230, SapurV1A.1060s0030, SapurV1A.1270s0010, SapurV1A.0441s0240, SapurV1A.0494s0020, SapurV1A.0115s0390, SapurV1A.2760s0010, SapurV1A.0321s0020, SapurV1A.0184s0280, SapurV1A.0659s0040, SapurV1A.0083s0090, SapurV1A.0569s0150, SapurV1A.0561s0220, SapurV1A.3507s0010, SapurV1A.5869s0010, SapurV1A.0497s0040, SapurV1A.2124s0010, SapurV1A.0001s0400, SapurV1A.1203s0040, SapurV1A.0615s0290,
SapurV1A.1526s0010, SapurV1A.0088s0080, SapurV1A.0013s1020, SapurV1A.0140s0260, SapurV1A.0079s0120, SapurV1A.0007s0910, SapurV1A.0298s0130, SapurV1A.3359s0020, SapurV1A.0198s0370, SapurV1A.0309s0050, SapurV1A.1650s0020, SapurV1A.0402s0040, SapurV1A.0694s0070, SapurV1A.0638s0120, SapurV1A.1558s0010, SapurV1A.1898s0020, SapurV1A.0039s0110, SapurV1A.0371s0430, SapurV1A.0804s0040, SapurV1A.2128s0030, SapurV1A.0091s0040, SapurV1A.0228s0060, SapurV1A.0094s0100, SapurV1A.0644s0140, SapurV1A.0206s0040,
SapurV1A.1106s0040, SapurV1A.0253s0010, SapurV1A.0043s0810, SapurV1A.0755s0210, SapurV1A.0256s0200, SapurV1A.0474s0220, SapurV1A.1224s0040, SapurV1A.0099s0260, SapurV1A.2493s0020, SapurV1A.0147s0060, SapurV1A.0843s0140, SapurV1A.0184s0100, SapurV1A.0390s0240, SapurV1A.0689s0100, SapurV1A.0592s0010, SapurV1A.1349s0020, SapurV1A.1387s0020, SapurV1A.2025s0010, SapurV1A.3778s0020, SapurV1A.0243s0150, SapurV1A.0641s0130, SapurV1A.0131s0120, SapurV1A.2775s0010, SapurV1A.0208s0090, SapurV1A.0184s0110,
SapurV1A.0345s0340, SapurV1A.1150s0040, SapurV1A.0092s0100, SapurV1A.0054s0390, SapurV1A.0062s0310, SapurV1A.0444s0110, SapurV1A.1125s0030, SapurV1A.0466s0030, SapurV1A.0005s0260, SapurV1A.0246s0170, SapurV1A.1262s0070, SapurV1A.0407s0170, SapurV1A.0136s0500, SapurV1A.0091s0050, SapurV1A.0006s1390, SapurV1A.3146s0010, SapurV1A.0469s0110, SapurV1A.0194s0160, SapurV1A.0135s0280, SapurV1A.0929s0010, SapurV1A.0386s0110, SapurV1A.3480s0010, SapurV1A.0406s0090, SapurV1A.0027s0080, SapurV1A.0341s0070,
SapurV1A.1509s0010, SapurV1A.0996s0080, SapurV1A.1472s0040, SapurV1A.1433s0020, SapurV1A.0258s0020, SapurV1A.2583s0030, SapurV1A.0835s0190, SapurV1A.0946s0070, SapurV1A.0326s0100, SapurV1A.1315s0010, SapurV1A.0352s0240, SapurV1A.0325s0010, SapurV1A.0035s0420, SapurV1A.0060s0590, SapurV1A.0505s0140, SapurV1A.0363s0030, SapurV1A.0006s0960, SapurV1A.0463s0260, SapurV1A.0104s0250, SapurV1A.0480s0100, SapurV1A.0002s1110, SapurV1A.4195s0010, SapurV1A.2178s0030, SapurV1A.0048s0630, SapurV1A.1847s0060,
SapurV1A.0629s0060, SapurV1A.0139s0380, SapurV1A.0025s0590, SapurV1A.0575s0110, SapurV1A.0010s0550, SapurV1A.2495s0030, SapurV1A.4393s0010, SapurV1A.0206s0120, SapurV1A.0304s0040, SapurV1A.0248s0020, SapurV1A.0518s0210, SapurV1A.0200s0460, SapurV1A.0237s0070, SapurV1A.0197s0190, SapurV1A.0805s0060, SapurV1A.0400s0140, SapurV1A.0417s0240, SapurV1A.0060s0280, SapurV1A.0035s0020, SapurV1A.0028s0420, SapurV1A.0980s0020, SapurV1A.0047s0580, SapurV1A.5351s0010, SapurV1A.1716s0020, SapurV1A.0205s0210,
SapurV1A.0543s0170, SapurV1A.0650s0110, SapurV1A.0294s0210, SapurV1A.3210s0010, SapurV1A.0226s0160, SapurV1A.0889s0020, SapurV1A.0001s0620, SapurV1A.0055s0050, SapurV1A.0610s0010, SapurV1A.1213s0060, SapurV1A.0115s0470, SapurV1A.0524s0100, SapurV1A.0624s0040, SapurV1A.1382s0040, SapurV1A.0102s0300
